Mannose type O-glycan biosynthesis - Corynebacterium ramonii FRC0011
KEGG pathway cus00515
Organism: Corynebacterium ramonii FRC0011 (Prokaryotes > Bacteria > Actinomycetota > Corynebacterium)
Projected from a reference pathway through KEGG orthologs, so not all of it need apply to this organism.
Class: Metabolism > Glycan biosynthesis and metabolism

Reactions
* Dolichyl phosphate D-mannose + [Protein]-L-serine => (Man)1 (Ser/Thr)1. Dolichyl phosphate D-mannose + [Protein]-L-serine <=> Dolichyl phosphate + G13027 (R07620, EC 2.4.1.109). Catalysed by dolichyl-phosphate-mannose-protein mannosyltransferase: CulFRC11_0721.
